purine deoxyribonucleosides degradation II in Fistulifera solaris
Subsystem of 16bestgem Fistulifera solaris, a genome-scale metabolic model of Fistulifera solaris. It holds 3 reactions and 17 genes.

1. adenosine deaminase (ADDALT-RXN)
   2'-deoxyadenosine + H2O + H+ → 2'-deoxyinosine + ammonium  (cytosol)
   Genes: (FisN_8Lu387 and FisN_23Hu161) or (FisN_4Hu313) or (FisN_39Hh008 and FisN_39Lh008) or (FisN_18Hh096 and FisN_18Lh096) or (FisN_13Lh274 and FisN_13Hh274) or (FisN_25Hh028 and FisN_25Lh028) or (FisN_37Lh032 and FisN_37Hh032) or (FisN_18Hh096 and FisN_18Lh096 and FisN_13Lh274 and FisN_13Hh274) or (FisN_4Hh303) or (FisN_4Lh303)

2. purine-nucleoside phosphorylase (DEOXYINOPHOSPHOR-RXN)
   2'-deoxyinosine + phosphate ⇌ hypoxanthine + 2-deoxy-α-D-ribose 1-phosphate  (cytosol)
   Genes: FisN_20Lh119 and FisN_20Hh119

3. purine-nucleoside phosphorylase (DEOXYGUANPHOSPHOR-RXN)
   2'-deoxyguanosine + phosphate ⇌ guanine + 2-deoxy-α-D-ribose 1-phosphate  (cytosol)
   Genes: FisN_20Lh119 and FisN_20Hh119